Pentose phosphate pathway in Medicago sativa

Class: Carbohydrate degradation. Proteins placed by automatic annotation (unreviewed entries).

Sub-pathway: D-ribulose 5-phosphate from D-glucose 6-phosphate (oxidative stage)
Step 3 of 3: phosphogluconate dehydrogenase (NADP(+)-dependent, decarboxylating) (EC 1.1.1.44). Genes: Q40311
  6-phospho-D-gluconate + NADP(+) = D-ribulose 5-phosphate + CO2 + NADPH [RHEA:10116]
